# Thiamine metabolism - Leguminivora glycinivorella (soybean pod borer)
KEGG pathway lgly00730
Organism: Leguminivora glycinivorella (soybean pod borer) (Eukaryotes > Animals > Insects > Lepidoptera)
Derived from the reference map by orthology, which does not show that the pathway is active here.
Class: Metabolism > Metabolism of cofactors and vitamins

[Reactions]
- Thiamin monophosphate => Thiamine. Thiamin monophosphate + H2O <=> Thiamine + Orthophosphate (R02135, EC 3.1.3.1, 3.1.3.2). Catalysed by alkaline phosphatase: 125229423, 125230228, 125230540, 125230876, 125230964, 125231448, Alp12 (125235215); low molecular weight phosphotyrosine protein phosphatase: 125238302.
- Thiamine => Thiamin diphosphate. ATP + Thiamine <=> AMP + Thiamin diphosphate (R00619, EC 2.7.6.2). Catalysed by thiamine pyrophosphokinase: 125242635.
- Thiamin diphosphate => Thiamin monophosphate. Thiamin diphosphate + H2O <=> Thiamin monophosphate + Orthophosphate (R00615, EC 3.6.1.15). Catalysed by nucleoside-triphosphatase: 125233234.
- Thiamin diphosphate => Thiamin triphosphate. Thiamin diphosphate + ADP <=> Thiamin triphosphate + AMP (R11319, EC 2.7.4.3). Catalysed by adenylate kinase: Ak2 (125225449), 125226133, 125227264, 125227532, 125227533, 125241367.
- [Enzyme]-cysteine + L-Cysteine => [Enzyme]-S-sulfanylcysteine. [Enzyme]-cysteine + L-Cysteine <=> [Enzyme]-S-sulfanylcysteine + L-Alanine (R07460, EC 2.8.1.7). Catalysed by cysteine desulfurase: Nfs1 (125227391).
